Organism: Heterostelium album PN500. Proteins placed by automatic annotation (unreviewed entries).

Sub-pathway: IMP from hypoxanthine
Step 1 of 1: hypoxanthine phosphoribosyltransferase (EC 2.4.2.8). Genes: hprT (PPL_01276, D3AYL6)
  IMP + diphosphate = hypoxanthine + 5-phospho-alpha-D-ribose 1-diphosphate [RHEA:17973]

Not placed at a step:
Other members. Genes: amdA (PPL_10687, D3BRS6)

Pathway: IMP biosynthesis via salvage pathway (purine metabolism) in Heterostelium album PN500.
